Pyruvate metabolism - Staphylococcus succinus
KEGG pathway ssuc00620
Organism: Staphylococcus succinus (Prokaryotes > Bacteria > Bacilli > Staphylococcus)
Genes are placed on KEGG's reference pathway by orthology. The organism may not use every step.
Only part of this genome's gene assignments is listed here.
Class: Metabolism > Carbohydrate metabolism

[Reactions]
Pyruvate + Thiamin diphosphate => 2-(alpha-Hydroxyethyl)thiamine diphosphate. Pyruvate + Thiamin diphosphate <=> 2-(alpha-Hydroxyethyl)thiamine diphosphate + CO2 (R00014, EC 1.2.4.1). Catalysed by pyruvate dehydrogenase E1 component subunit alpha: pdhA (ACSSAF_09075).
2-(alpha-Hydroxyethyl)thiamine diphosphate + Enzyme N6-(lipoyl)lysine <=> [Dihydrolipoyllysine-residue acetyltransferase] S-acetyldihydrolipoyllysine + Thiamin diphosphate (R03270, EC 1.2.4.1). Catalysed by pyruvate dehydrogenase E1 component subunit alpha: pdhA.
Enzyme N6-(dihydrolipoyl)lysine <=> Enzyme N6-(lipoyl)lysine. Enzyme N6-(dihydrolipoyl)lysine + NAD+ <=> Enzyme N6-(lipoyl)lysine + NADH + H+ (R07618, EC 1.8.1.4). Catalysed by dihydrolipoyl dehydrogenase: lpdA (ACSSAF_06905), lpdA (ACSSAF_09060).
Pyruvate <=> Phosphoenolpyruvate. ATP + Pyruvate + Orthophosphate <=> AMP + Phosphoenolpyruvate + Diphosphate (R00206, EC 2.7.9.1). Catalysed by pyruvate, orthophosphate dikinase: ppdK (ACSSAF_01170).
Acetyl-CoA <=> Acetyl phosphate. Acetyl-CoA + Orthophosphate <=> CoA + Acetyl phosphate (R00230, EC 2.3.1.8). Catalysed by phosphate acetyltransferase: pta (ACSSAF_11245).
Oxaloacetate <=> (S)-Malate. (S)-Malate + NAD+ <=> Oxaloacetate + NADH + H+ (R00342, EC 1.1.1.37). Catalysed by malate dehydrogenase: mdh (ACSSAF_10730).
Phosphoenolpyruvate => Pyruvate. ATP + Pyruvate <=> ADP + Phosphoenolpyruvate (R00200, EC 2.7.1.40). Catalysed by pyruvate kinase: pyk (ACSSAF_05670).
Pyruvate => Acetyl phosphate. Pyruvate + Orthophosphate + Oxygen <=> Acetyl phosphate + Hydrogen peroxide + CO2 (R00207, EC 1.2.3.3). Catalysed by pyruvate oxidase: ACSSAF_01895.
Acetate <=> Acetyl adenylate. ATP + Acetate <=> Diphosphate + Acetyl adenylate (R00316, EC 6.2.1.1). Catalysed by acetyl-CoA synthetase: acsA (ACSSAF_05480), mbcS (ACSSAF_12515).
Acetyl adenylate <=> Acetyl-CoA. Acetyl adenylate + CoA <=> AMP + Acetyl-CoA (R00236, EC 6.2.1.1). Catalysed by acetyl-CoA synthetase: acsA, mbcS.
Acetyl-CoA => Malonyl-CoA. ATP + Acetyl-CoA + HCO3- <=> ADP + Orthophosphate + Malonyl-CoA (R00742, EC 6.4.1.2). Catalysed by acetyl-CoA carboxylase, biotin carboxylase subunit: accC (ACSSAF_06860); acetyl-CoA carboxylase carboxyl transferase subunit beta: accD (ACSSAF_05655).
Oxaloacetate <=> Phosphoenolpyruvate. ATP + Oxaloacetate <=> ADP + Phosphoenolpyruvate + CO2 (R00341, EC 4.1.1.49). Catalysed by phosphoenolpyruvate carboxykinase (ATP): pckA (ACSSAF_05225).
Phosphoenolpyruvate => Pyruvate. Nucleoside triphosphate + Pyruvate <=> NDP + Phosphoenolpyruvate (R02320, EC 2.7.1.40). Catalysed by pyruvate kinase: pyk.
(S)-Malate <=> Fumarate. (S)-Malate <=> Fumarate + H2O (R01082, EC 4.2.1.2). Catalysed by fumarate hydratase, class II: fumC (ACSSAF_04995).
(S)-Lactate <=> Pyruvate. (S)-Lactate + NAD+ <=> Pyruvate + NADH + H+ (R00703, EC 1.1.1.27). Catalysed by L-lactate dehydrogenase: ACSSAF_01440.
(S)-Lactate <=> (R)-Lactate (R01450, EC 5.1.2.1). Catalysed by lactate racemase: larA (ACSSAF_01145).
Acetaldehyde <=> Acetate. Acetaldehyde + NADP+ + H2O <=> Acetate + NADPH + H+ (R00711, EC 1.2.1.-). Catalysed by aldehyde dehydrogenase: exaC (ACSSAF_00980).
Methylglyoxal => Pyruvate. Methylglyoxal + NAD+ + H2O <=> Pyruvate + NADH + H+ (R00203, EC 1.2.1.22). Catalysed by lactaldehyde dehydrogenase / glycolaldehyde dehydrogenase: aldA (ACSSAF_00385), aldA (ACSSAF_02120).
(S)-Lactaldehyde => (S)-Lactate. (S)-Lactaldehyde + NAD+ + H2O <=> (S)-Lactate + NADH + H+ (R01446, EC 1.2.1.22). Catalysed by lactaldehyde dehydrogenase / glycolaldehyde dehydrogenase: aldA.

[Modules complete in this genome]
Phosphate acetyltransferase-acetate kinase pathway, acetyl-CoA => acetate (M00579)
